One subsystem of ccrgem Chondrus 1.3, a genome-scale metabolic model of Chondrus crispus: 3 reactions and 12 genes.

1. N4-(beta-N-Acetyl-D-glucosaminyl)-L-asparagine amidohydrolase
   N4-(β-N-acetyl-D-glucosaminyl)-L-asparagine + H2O => N-acetyl-β-glucosaminylamine + H+ + L-aspartate  (cytosol)
   Genes: CHC_T00001474001_1

2. aspartate aminotransferase
   L-aspartate + 2-oxoglutarate <=> L-glutamate + oxaloacetate  (cytosol)
   Genes: (CHC_T00003344001_1) or (CHC_T00009477001_1) or (CHC_T00006498001_1) or (CHC_T00005085001_1) or (CHC_T00010197001) or (CHC_T00008432001) or (CHC_T00010017001) or (CHC_T00009477001)

3. L-Asparagine amidohydrolase
   H2O + L-asparagine => ammonium + L-aspartate  (cytosol)
   Genes: (CHC_T00000306001_1) or (CHC_T00002545001_1) or (CHC_T00001474001_1) or (CHC_T00002449001_1)

Genes: CHC_T00001474001_1, CHC_T00003344001_1, CHC_T00009477001_1, CHC_T00006498001_1, CHC_T00005085001_1, CHC_T00010197001, CHC_T00008432001, CHC_T00010017001, CHC_T00009477001, CHC_T00000306001_1, CHC_T00002545001_1, CHC_T00002449001_1

Subsystem: L-asparagine degradation III (mammalian)